Multi-process regulation > Programmed Cell Death (PCD) system > PCD regulatory protein (CAD1)
Digitaria exilis, MapMan bin assignment (PLAZA 5.0)

Identifier: 27.2.11
Parent bin: Multi-process regulation > Programmed Cell Death (PCD) system

Genes assigned to this bin (2):
- Dexi5B01G0027150
- Dexi5A01G0026920
